Glycolysis in Pseudomonas kuykendallii

Class: Carbohydrate degradation. Proteins placed by automatic annotation (unreviewed entries).

Sub-pathway: D-glyceraldehyde 3-phosphate and glycerone phosphate from D-glucose
Step 2 of 4: glucose-6-phosphate isomerase (EC 5.3.1.9). Genes: pgi (SAMN05216287_0038, A0A1H2QGR9)
  alpha-D-glucose 6-phosphate = beta-D-fructose 6-phosphate [RHEA:11816]
Step 4 of 4: fructose-bisphosphate aldolase (EC 4.1.2.13). Genes: SAMN05216287_1260 (A0A1H2VIU3)
  beta-D-fructose 1,6-bisphosphate = D-glyceraldehyde 3-phosphate + dihydroxyacetone phosphate [RHEA:14729]

Sub-pathway: D-glyceraldehyde 3-phosphate from glycerone phosphate
Step 1 of 1: triose-phosphate isomerase (EC 5.3.1.1). Genes: tpiA (SAMN05216287_0058, A0A1H2QIX6)
  D-glyceraldehyde 3-phosphate = dihydroxyacetone phosphate [RHEA:18585]

Sub-pathway: pyruvate from D-glyceraldehyde 3-phosphate
Step 2 of 5: phosphoglycerate kinase (EC 2.7.2.3). Genes: pgk (SAMN05216287_1263, A0A1H2VKH0)
  (2R)-3-phosphoglycerate + ATP = (2R)-3-phospho-glyceroyl phosphate + ADP [RHEA:14801]
Step 3 of 5: phosphoglycerate mutase (2,3-diphosphoglycerate-dependent) (EC 5.4.2.11); phosphoglycerate mutase (2,3-diphosphoglycerate-independent) (EC 5.4.2.12). Genes: gpmI (SAMN05216287_1247, A0A1H2VHV8)
  (2R)-2-phosphoglycerate = (2R)-3-phosphoglycerate [RHEA:15901]
Step 4 of 5: phosphopyruvate hydratase (EC 4.2.1.11). Genes: eno (SAMN05216287_1757, A0A1H2X4R7)
  (2R)-2-phosphoglycerate = phosphoenolpyruvate + H2O [RHEA:10164]
Step 5 of 5: pyruvate kinase (EC 2.7.1.40). Genes: SAMN05216287_4307 (A0A1H3GD88)
  pyruvate + ATP = phosphoenolpyruvate + ADP + H(+) [RHEA:18157]
